Organism: Halothermothrix orenii H 168. Proteins placed by automatic annotation (unreviewed entries).

Member: phosphatidylglycerol--prolipoprotein diacylglyceryl transferase (EC 2.5.1.145). Genes: lgt (Hore_09840, B8CWS1), lgt (Hore_01870, B8D0Y0)
  L-cysteinyl-[prolipoprotein] + a 1,2-diacyl-sn-glycero-3-phospho-(1'-sn-glycerol) = an S-1,2-diacyl-sn-glyceryl-L-cysteinyl-[prolipoprotein] + sn-glycerol 1-phosphate + H(+) [RHEA:56712]

Pathway: lipoprotein biosynthesis (diacylglyceryl transfer) (protein modification) in Halothermothrix orenii H 168.
